Organism: Davidia involucrata
Source: MapMan bin assignment (PLAZA 5.0)

Genes assigned to this bin (1):
- Dinv08633

MapMan bin: Carbohydrate metabolism > starch metabolism > granule initiation > initiation factor (MRC/PII1)
Identifier: 3.2.1.3
Parent bin: Carbohydrate metabolism > starch metabolism > granule initiation
